Pathway: Ubiquitin mediated proteolysis - Callithrix jacchus (white-tufted-ear marmoset)
KEGG pathway cjc04120
Organism: Callithrix jacchus (white-tufted-ear marmoset) (Eukaryotes > Animals > Mammals > Primates)
The steps and any description are KEGG's general ones. This genome's genes are matched to them by orthology.
Class: Genetic Information Processing > Folding, sorting and degradation

Genes
* UBE2R2 (100388392): ubiquitin-conjugating enzyme E2 R2 isoform X1 [K02207; EC 2.3.2.23]
* CDC34 (100413652): ubiquitin-conjugating enzyme E2 R1 [K02207; EC 2.3.2.23]
* 100411827: ubiquitin-like [K02927]
* UBA52 (100413175): ubiquitin-60S ribosomal protein L40 [K02927]
* 103788241: ubiquitin-60S ribosomal protein L40-like [K02927]
* 103795515: uncharacterized protein LOC103795515 [K02927]
* 103796047: ubiquitin-large subunit ribosomal protein L40e [K02927]
* 103796361: ubiquitin-60S ribosomal protein L40-like [K02927]
* 108592020: ubiquitin-60S ribosomal protein L40-like [K02927]
* 118142913: ubiquitin-60S ribosomal protein L40-like [K02927]
* 100385218: ubiquitin-like [K02977]
* 100385444: ubiquitin-40S ribosomal protein S27a-like [K02977]
* 100386441: ubiquitin-40S ribosomal protein S27a-like [K02977]
* RPS27A (100394663): ubiquitin-40S ribosomal protein S27a [K02977]
* 100401133: ubiquitin-40S ribosomal protein S27a [K02977]
* 100401239: ubiquitin-40S ribosomal protein S27a [K02977]
* 100405901: ubiquitin-40S ribosomal protein S27a-like [K02977]
* 100411672: ubiquitin-40S ribosomal protein S27a [K02977]
* 108588089: ubiquitin-40S ribosomal protein S27a-like [K02977]
* 108588670: ubiquitin-40S ribosomal protein S27a-like [K02977]
* 108588938: ubiquitin-40S ribosomal protein S27a-like [K02977]
* 108591598: ubiquitin-40S ribosomal protein S27a-like [K02977]
* 118144144: ubiquitin-40S ribosomal protein S27a-like [K02977]
* 118145538: ubiquitin-40S ribosomal protein S27a-like [K02977]
* 118146375: ubiquitin-40S ribosomal protein S27a-like [K02977]
* 118149224: ubiquitin-40S ribosomal protein S27a-like [K02977]
* 118150936: ubiquitin-40S ribosomal protein S27a [K02977]
* 118153476: ubiquitin-40S ribosomal protein S27a-like [K02977]
* 118153894: ubiquitin-40S ribosomal protein S27a [K02977]
* SKP1 (100398187): S-phase kinase-associated protein 1 [K03094]
* 100414523: S-phase kinase-associated protein 1-like [K03094]
* TRAF6 (100395364): TNF receptor-associated factor 6 isoform X2 [K03175; EC 2.3.2.27]
* UBA1 (100385080): ubiquitin-like modifier-activating enzyme 1 [K03178; EC 6.2.1.45]
* 100403328: LOW QUALITY PROTEIN: ubiquitin-like modifier-activating enzyme 1 [K03178; EC 6.2.1.45]
* 100414104: ubiquitin-like modifier-activating enzyme 1 isoform X1 [K03178; EC 6.2.1.45]
* CUL1 (100395702): cullin-1 [K03347]
* ANAPC1 (100401430): anaphase-promoting complex subunit 1 isoform X1 [K03348]
* ANAPC2 (100393360): anaphase-promoting complex subunit 2 [K03349]
* CDC27 (100413185): cell division cycle protein 27 homolog isoform X3 [K03350]
* ANAPC4 (100408606): anaphase-promoting complex subunit 4 isoform X2 [K03351]
* ANAPC5 (100394273): anaphase-promoting complex subunit 5 isoform X1 [K03352]
* CDC16 (100384907): cell division cycle protein 16 homolog isoform X1 [K03353]
* ANAPC7 (100399467): anaphase-promoting complex subunit 7 isoform X2 [K03354]
* CDC23 (100403502): cell division cycle protein 23 homolog isoform X1 [K03355]
* ANAPC10 (100404610): anaphase-promoting complex subunit 10 isoform X1 [K03357]
* 103793428: anaphase-promoting complex subunit 11 [K03358]
* CDC26 (100391401): anaphase-promoting complex subunit CDC26 isoform X1 [K03359]
* BTRC (100389218): F-box/WD repeat-containing protein 1A isoform X1 [K03362]
* FBXW11 (100402300): F-box/WD repeat-containing protein 11 isoform X2 [K03362]
* CDC20 (100408175): cell division cycle protein 20 homolog [K03363]
* FZR1 (100389263): fizzy-related protein homolog isoform X1 [K03364]
* RBX1 (100391523): E3 ubiquitin-protein ligase RBX1 [K03868; EC 2.3.2.32]
* 103796394: E3 ubiquitin-protein ligase RBX1-like [K03868; EC 2.3.2.32]
* CUL3 (100411902): cullin-3 isoform X1 [K03869]
* CUL2 (100395340): cullin-2 [K03870]
* VHL (103788323): von Hippel-Lindau disease tumor suppressor isoform X1 [K03871]
* ELOC (100404481): elongin-C isoform X1 [K03872]
* 118144202: elongin-C-like [K03872]
* 118155232: elongin-C-like [K03872]
* ELOB (100396815): elongin-B [K03873]
* 100411096: elongin-B-like [K03873]
* 103795385: elongin-B-like [K03873]
* SKP2 (100393248): S-phase kinase-associated protein 2 isoform X2 [K03875]
* MAP3K1 (100389500): mitogen-activated protein kinase kinase kinase 1 [K04416; EC 2.7.11.25]
* SIAH1 (100397231): E3 ubiquitin-protein ligase SIAH1 isoform X1 [K04506; EC 2.3.2.27]
* 118150617: E3 ubiquitin-protein ligase SIAH1A-like [K04506; EC 2.3.2.27]
* 100386383: ubiquitin-conjugating enzyme E2 L3-like [K04552; EC 2.3.2.23]
* 100389967: ubiquitin-conjugating enzyme E2 L3-like [K04552; EC 2.3.2.23]
* UBE2L5 (100390985): ubiquitin-conjugating enzyme E2 L5 [K04552; EC 2.3.2.23]
* UBE2L3 (100391640): ubiquitin-conjugating enzyme E2 L3 isoform X6 [K04552; EC 2.3.2.23]
* 100406123: ubiquitin-conjugating enzyme E2 L3 [K04552; EC 2.3.2.23]
* 128932040: ubiquitin-conjugating enzyme E2 L3-like [K04552; EC 2.3.2.23]
* UBE2L6 (100385742): ubiquitin/ISG15-conjugating enzyme E2 L6 isoform X1 [K04553; EC 2.3.2.23]
* UBE2J2 (100408771): ubiquitin-conjugating enzyme E2 J2 isoform X6 [K04554; EC 2.3.2.23]
* UBE2G2 (100400627): ubiquitin-conjugating enzyme E2 G2 isoform X1 [K04555; EC 2.3.2.23]
* PRKN (100390242): E3 ubiquitin-protein ligase parkin isoform X3 [K04556; EC 2.3.2.31]
* UBE2K (100412448): ubiquitin-conjugating enzyme E2 K isoform X1 [K04649; EC 2.3.2.23]
* SMURF2 (100386392): E3 ubiquitin-protein ligase SMURF2 isoform X1 [K04678; EC 2.3.2.26]
* SMURF1 (100392632): E3 ubiquitin-protein ligase SMURF1 isoform X1 [K04678; EC 2.3.2.26]
* SOCS1 (100402275): suppressor of cytokine signaling 1 [K04694]
* SOCS3 (100398838): suppressor of cytokine signaling 3 [K04696]
* PIAS1 (100399947): protein inhibitor of activated STAT 1 [K04706; EC 2.3.2.-]
* CBL (100408313): E3 ubiquitin-protein ligase CBL isoform X2 [K04707; EC 2.3.2.27]
* XIAP (100402341): E3 ubiquitin-protein ligase XIAP [K04725; EC 2.3.2.27]
* WWP2 (100405825): NEDD4-like E3 ubiquitin-protein ligase WWP2 [K05630; EC 2.3.2.26]
* ITCH (100400273): E3 ubiquitin-protein ligase Itchy homolog isoform X1 [K05632; EC 2.3.2.26]
* WWP1 (100400473): NEDD4-like E3 ubiquitin-protein ligase WWP1 isoform X3 [K05633; EC 2.3.2.26]
* LOC100396301 (100396301): E3 ubiquitin-protein ligase Mdm2-like isoform X1 [K06643; EC 2.3.2.27]
* MDM2 (100415620): E3 ubiquitin-protein ligase Mdm2 isoform X1 [K06643; EC 2.3.2.27]
* 100409740: ubiquitin-conjugating enzyme E2 C [K06688; EC 2.3.2.23]
* UBE2D2 (100391529): ubiquitin-conjugating enzyme E2 D2 isoform X4 [K06689; EC 2.3.2.23]
* UBE2D4 (100406485): ubiquitin-conjugating enzyme E2 D4 isoform X2 [K06689; EC 2.3.2.23]
* UBE2D3 (100413040): ubiquitin-conjugating enzyme E2 D3 isoform X2 [K06689; EC 2.3.2.23]
* UBE2D1 (100414688): ubiquitin-conjugating enzyme E2 D1 isoform X1 [K06689; EC 2.3.2.23]
* RHOBTB1 (100407365): rho-related BTB domain-containing protein 1 isoform X1 [K07868]
* RHOBTB2 (100414447): LOW QUALITY PROTEIN: rho-related BTB domain-containing protein 2 [K07868]
* MID1 (100389533): E3 ubiquitin-protein ligase Midline-1 isoform X1 [K08285; EC 2.3.2.27]
* UBC (100389688): ubiquitin B/C [K08770]
* UBB (100413671): polyubiquitin-B [K08770]
* STUB1 (100396590): E3 ubiquitin-protein ligase CHIP isoform X1 [K09561; EC 2.3.2.27]
* PML (100388843): protein PML isoform X1 [K10054; EC 2.3.2.-]
* FBXO2 (100394861): F-box only protein 2 [K10099]
* DDB2 (100390419): DNA damage-binding protein 2 isoform X1 [K10140]
* COP1 (100394332): E3 ubiquitin-protein ligase COP1 isoform X1 [K10143; EC 2.3.2.27]
* RCHY1 (100413993): RING finger and CHY zinc finger domain-containing protein 1 isoform X2 [K10144; EC 2.3.2.27]
* FBXW7 (100388291): F-box/WD repeat-containing protein 7 isoform X2 [K10260]
* FBXW8 (100403711): F-box/WD repeat-containing protein 8 [K10264]
* FBXO4 (100406305): F-box only protein 4 isoform X1 [K10291]
* KLHL13 (100406945): kelch-like protein 13 isoform X7 [K10447]
* KLHL9 (100414149): kelch-like protein 9 [K10447]
* KEAP1 (100409712): kelch-like ECH-associated protein 1 [K10456]
* ERCC8 (100405074): DNA excision repair protein ERCC-8 isoform X1 [K10570]
* DET1 (100410207): DET1 homolog isoform X1 [K10571]
* UBE2A (100387728): ubiquitin-conjugating enzyme E2 A [K10573; EC 2.3.2.23]
* UBE2B (100387195): ubiquitin-conjugating enzyme E2 B isoform X1 [K10574; EC 2.3.2.23]
* UBE2G1 (100412942): ubiquitin-conjugating enzyme E2 G1 isoform X2 [K10575; EC 2.3.2.23]
* UBE2H (100392338): ubiquitin-conjugating enzyme E2 H isoform X1 [K10576; EC 2.3.2.23]
* 100412188: ubiquitin-conjugating enzyme E2 H [K10576; EC 2.3.2.23]
* UBE2I (100407836): SUMO-conjugating enzyme UBC9 [K10577]
* UBE2J1 (100398685): ubiquitin-conjugating enzyme E2 J1 [K10578; EC 2.3.2.23]
* UBE2M (100396395): NEDD8-conjugating enzyme Ubc12 [K10579; EC 2.3.2.34]
* 100387756: ubiquitin-conjugating enzyme E2 N-like [K10580; EC 2.3.2.23]
* 100390645: ubiquitin-conjugating enzyme E2 N [K10580; EC 2.3.2.23]
* 100403816: ubiquitin-conjugating enzyme E2 N [K10580; EC 2.3.2.23]
* 100406125: ubiquitin-conjugating enzyme E2 N-like [K10580; EC 2.3.2.23]
* 100408925: ubiquitin-conjugating enzyme E2 N-like [K10580; EC 2.3.2.23]
* 100409667: ubiquitin-conjugating enzyme E2 N-like [K10580; EC 2.3.2.23]
* 100409993: ubiquitin-conjugating enzyme E2 N-like [K10580; EC 2.3.2.23]
* 100414824: ubiquitin-conjugating enzyme E2 N-like [K10580; EC 2.3.2.23]
* 118149254: ubiquitin-conjugating enzyme E2 N-like [K10580; EC 2.3.2.23]
* UBE2O (100394130): (E3-independent) E2 ubiquitin-conjugating enzyme isoform X2 [K10581; EC 2.3.2.24]
* UBE2QL1 (100392145): ubiquitin-conjugating enzyme E2Q-like protein 1 [K10582; EC 2.3.2.23]
* UBE2Q1 (100405326): ubiquitin-conjugating enzyme E2 Q1 [K10582; EC 2.3.2.23]
* UBE2Q2 (100410602): ubiquitin-conjugating enzyme E2 Q2 isoform X1 [K10582; EC 2.3.2.23]
* UBE2S (100391572): ubiquitin-conjugating enzyme E2 S [K10583; EC 2.3.2.23]
* UBE2U (100385115): ubiquitin-conjugating enzyme E2 U isoform X1 [K10584; EC 2.3.2.23]
* UBE2Z (100396538): ubiquitin-conjugating enzyme E2 Z [K10585; EC 2.3.2.23]
* BIRC6 (100406149): baculoviral IAP repeat-containing protein 6 isoform X9 [K10586; EC 2.3.2.23]
* UBE3A (100385816): ubiquitin-protein ligase E3A isoform X1 [K10587; EC 2.3.2.26]
* UBE3B (100394165): ubiquitin-protein ligase E3B isoform X1 [K10588; EC 2.3.2.26]
* UBE3C (100391364): ubiquitin-protein ligase E3C isoform X1 [K10589; EC 2.3.2.26]
* TRIP12 (100390386): E3 ubiquitin-protein ligase TRIP12 isoform X6 [K10590; EC 2.3.2.26]
* NEDD4 (100386326): E3 ubiquitin-protein ligase NEDD4 isoform X5 [K10591; EC 2.3.2.26]
* HUWE1 (100405596): E3 ubiquitin-protein ligase HUWE1 isoform X1 [K10592; EC 2.3.2.26]
* UBR5 (100397585): E3 ubiquitin-protein ligase UBR5 isoform X1 [K10593; EC 2.3.2.26]
* HERC1 (100399946): probable E3 ubiquitin-protein ligase HERC1 isoform X1 [K10594; EC 2.3.2.26]
* HERC2 (100393052): E3 ubiquitin-protein ligase HERC2 isoform X1 [K10595; EC 2.3.2.26]
* UBE4A (100405033): ubiquitin conjugation factor E4 A [K10596; EC 2.3.2.27]
* UBE4B (100400899): ubiquitin conjugation factor E4 B isoform X6 [K10597; EC 2.3.2.27]
* PPIL2 (100393111): RING-type E3 ubiquitin-protein ligase PPIL2 isoform X1 [K10598; EC 5.2.1.8]
* PRPF19 (100405530): pre-mRNA-processing factor 19 isoform X1 [K10599; EC 2.3.2.27]
* UBOX5 (100389886): RING finger protein 37 isoform X1 [K10600; EC 2.3.2.27]
* SYVN1 (100411217): E3 ubiquitin-protein ligase synoviolin isoform X1 [K10601; EC 2.3.2.27]
* NHLRC1 (100393859): E3 ubiquitin-protein ligase NHLRC1 [K10602; EC 2.3.2.27]
* AIRE (100392896): autoimmune regulator [K10603]
* MGRN1 (100406866): E3 ubiquitin-protein ligase MGRN1 isoform X1 [K10604; EC 2.3.2.27]
* BRCA1 (100388186): breast cancer type 1 susceptibility protein isoform X1 [K10605; EC 2.3.2.27]
* FANCL (100386464): E3 ubiquitin-protein ligase FANCL isoform X1 [K10606; EC 2.3.2.27]
* TRIM32 (100385394): E3 ubiquitin-protein ligase TRIM32 [K10607; EC 2.3.2.27]
* TRIM37 (100403783): E3 ubiquitin-protein ligase TRIM37 isoform X2 [K10608; EC 2.3.2.27]
* CUL4B (100394843): cullin-4B isoform X2 [K10609]
* CUL4A (100411111): cullin-4A isoform X2 [K10609]
* DDB1 (100386689): DNA damage-binding protein 1 isoform X1 [K10610]
* RNF7 (100385536): RING-box protein 2 isoform X2 [K10611]
* 103790838: RING-box protein 2-like [K10611]
* CUL5 (100401659): LOW QUALITY PROTEIN: cullin-5 [K10612]
* CUL7 (100401596): cullin-7 isoform X1 [K10613]
* HERC3 (100408239): probable E3 ubiquitin-protein ligase HERC3 isoform X1 [K10614; EC 2.3.2.26]
* HERC4 (100394534): probable E3 ubiquitin-protein ligase HERC4 isoform X1 [K10615; EC 2.3.2.26]
* SAE1 (100387239): SUMO-activating enzyme subunit 1 isoform X1 [K10684; EC 6.2.1.45]
* UBA2 (100413050): SUMO-activating enzyme subunit 2 [K10685; EC 6.2.1.45]
* UBA3 (100392131): NEDD8-activating enzyme E1 catalytic subunit isoform X1 [K10686; EC 6.2.1.64]
* UBE2F (100409142): NEDD8-conjugating enzyme UBE2F isoform X1 [K10687; EC 2.3.2.34]
* UBE2W (100411128): ubiquitin-conjugating enzyme E2 W isoform X2 [K10688; EC 2.3.2.23, 2.3.2.25]
* UBA7 (100399374): ubiquitin-like modifier-activating enzyme 7 [K10698; EC 6.2.1.45]
* UBA6 (100385907): ubiquitin-like modifier-activating enzyme 6 isoform X1 [K10699; EC 6.2.1.45]
* ANAPC13 (100401456): anaphase-promoting complex subunit 13 [K12456]
* 108588135: anaphase-promoting complex subunit 13 [K12456]
* NEDD4L (100399239): E3 ubiquitin-protein ligase NEDD4-like isoform X10 [K13305; EC 2.3.2.26]
* BIRC2 (100394418): baculoviral IAP repeat-containing protein 2 isoform X1 [K16060]
* BIRC3 (100399118): baculoviral IAP repeat-containing protein 3 isoform X1 [K16060]
* BIRC7 (100396394): baculoviral IAP repeat-containing protein 7 isoform X1 [K16061]
* PIAS2 (100391152): protein inhibitor of activated STAT 2 [K16063; EC 2.3.2.-]
* PIAS3 (100401461): protein inhibitor of activated STAT 3 [K16064; EC 2.3.2.-]
* PIAS4 (100393272): E3 SUMO-protein ligase PIAS4 isoform X1 [K16065; EC 2.3.2.27]
* UBE2E3 (100388699): ubiquitin-conjugating enzyme E2 E3 isoform X2 [K20217; EC 2.3.2.23]
* UBE2E2 (100391294): ubiquitin-conjugating enzyme E2 E2 [K20217; EC 2.3.2.23]
* UBE2E1 (100391658): ubiquitin-conjugating enzyme E2 E1 isoform X1 [K20217; EC 2.3.2.23]
* 128930809: ubiquitin-conjugating enzyme E2 E3-like [K20217; EC 2.3.2.23]
* CBLB (100409801): LOW QUALITY PROTEIN: E3 ubiquitin-protein ligase CBL-B [K22517; EC 2.3.2.27]
* CBLC (100400634): E3 ubiquitin-protein ligase CBL-C [K22518; EC 2.3.2.27]
* ANAPC15 (100412175): anaphase-promoting complex subunit 15 [K25228]
* ANAPC16 (100398044): anaphase-promoting complex subunit 16 isoform X1 [K25229]
